One subsystem of EMBL GEMs Eubacterium coprostanoligenes ATCC 51222, a genome-scale metabolic model of Eubacterium coprostanoligenes ATCC 51222: 69 reactions and 49 genes.
The model file names no subsystems; reactions are grouped by the subsystem or pathway that their identifiers have in BiGG, VMH, KEGG or MetaCyc, so a group may be only a fragment of its pathway.

reaction | equation | compartment | EC | gene rule | PMID
S-Propane-1,2-diol facilitated transport | (S)-Propane-1,2-diol [extracellular space] ⇌ (S)-Propane-1,2-diol [cytosol] | several | - | - | -
Lacaldehyde reductase (S-propane-1,2-diol forming) | H+ + L-Lactaldehyde + NADH ⇌ (S)-Propane-1,2-diol + NAD+ | cytosol | 1.1.1.77 | WP_078768307.1 or WP_078768675.1 | -
5-dehydro-D-gluconate reductase | 5-Dehydro-D-gluconate + H+ + NADPH ⇌ D-Gluconate + NADP+ | cytosol | 1.1.1.69 | WP_078768704.1 | -
N-Acetylneuraminate lyase | N-Acetylneuraminate → N-Acetyl-D-mannosamine + Pyruvate | cytosol | 4.1.3.3 | WP_078768446.1 | -
N-acetyl-D-mannosamine kinase | N-Acetyl-D-mannosamine + ATP → N-Acetyl-D-mannosamine 6-phosphate + ADP + H+ | cytosol | 2.7.1.60 | WP_078767957.1 | -
N-acetylmannosamine 6-phosphate epimerase | N-Acetyl-D-mannosamine 6-phosphate ⇌ N-Acetyl-D-glucosamine 6-phosphate | cytosol | 5.1.3.9 | WP_078768445.1 | -
N-acetylglucosamine-6-phosphate deacetylase | N-Acetyl-D-glucosamine 6-phosphate + H2O → Acetate + D-Glucosamine 6-phosphate | cytosol | 3.5.1.25 | WP_078767946.1 | -
Glucosamine-6-phosphate deaminase | D-Glucosamine 6-phosphate + H2O → D-Fructose 6-phosphate + Ammonium | cytosol | 3.5.99.6 | WP_078768313.1 | -
Mannose-6-phosphate isomerase | D-Mannose 6-phosphate ⇌ D-Fructose 6-phosphate | cytosol | 5.3.1.8 | WP_078768077.1 | -
Methylisocitrate lyase | Methylisocitrate ⇌ Pyruvate + Succinate | cytosol | 4.1.3.30 | - | -
Alcohol dehydrogenase (glycerol) | D-Glyceraldehyde + H+ + NADH ⇌ Glycerol + NAD+ | cytosol | 1.1.1.72 | WP_078768331.1 or (WP_078768538.1 and WP_078769036.1) | -
Glycerol kinase | ATP + Glycerol → ADP + Glycerol 3-phosphate + H+ | cytosol | 2.7.1.30 | WP_078769068.1 | -
Alcohol dehydrogenase (butanol) | NAD+ + Butanol ⇌ Butanal + H+ + NADH | cytosol | 1.1.1, 1.1.1.- | WP_078768331.1 | -
L-fucose isomerase | D Arabinose ⇌ D-Ribulose | cytosol | 5.3.1.3 | WP_078767817.1 or WP_078768694.1 | -
L-arabinose isomerase | L-Arabinose ⇌ L-Ribulose | cytosol | 5.3.1.4 | WP_078768377.1 | -
L-ribulokinase (L-ribulose) | ATP + L-Ribulose → ADP + H+ + L-Ribulose 5-phosphate | cytosol | 2.7.1.16 | WP_078768376.1 or WP_078768778.1 | -
L-ribulose-phosphate 4-epimerase | L-Ribulose 5-phosphate ⇌ D-Xylulose 5-phosphate | cytosol | 5.1.3.4 | WP_078768378.1 or WP_078768775.1 | -
L-fucose isomerase | L-Fucose ⇌ L-fuculose | cytosol | 5.3.1.3 | WP_078768694.1 | -
L-fuculokinase | ATP + L-fuculose → ADP + L-Fuculose 1-phosphate + H+ | cytosol | 2.7.1.51 | - | -
L-fuculose 1-phosphate aldolase | L-Fuculose 1-phosphate ⇌ Dihydroxyacetone phosphate + L-Lactaldehyde | cytosol | 4.1.2.17 | WP_078768697.1 | -
Tagatose-bisphosphate aldolase | D-Tagatose 1,6-biphosphate ⇌ Dihydroxyacetone phosphate + Glyceraldehyde 3-phosphate | cytosol | 4.1.2.40 | - | -
Fructose-1-phosphate kinase | ATP + D-Fructose 1-phosphate → ADP + D-Fructose 1,6-bisphosphate + H+ | cytosol | 2.7.1.56 | WP_078769045.1 | -
A-galactosidase (melibiose) | H2O + Melibiose → D-Galactose + D-Glucose | cytosol | 3.2.1.22 | WP_078767563.1 or WP_078767671.1 or WP_078768889.1 or WP_078768903.1 | -
Galactokinase | ATP + D-Galactose ⇌ ADP + Alpha-D-Galactose 1-phosphate + H+ | cytosol | 2.7.1.6 | WP_078767754.1 | -
UDPglucose--hexose-1-phosphate uridylyltransferase | Alpha-D-Galactose 1-phosphate + UDPglucose ⇌ D-Glucose 1-phosphate + UDPgalactose | cytosol | 2.7.7.12 | - | -
Maltodextrin phosphorylase (maltopentaose) | Maltopentaose + Phosphate ⇌ D-Glucose 1-phosphate + Maltotetraose | cytosol | 2.4.1.1 | WP_078768902.1 | -
Maltodextrin phosphorylase (maltohexaose) | Maltohexaose + Phosphate ⇌ D-Glucose 1-phosphate + Maltopentaose | cytosol | 2.4.1.1 | WP_078768902.1 | -
Maltodextrin phosphorylase (maltoheptaose) | Maltoheptaose + Phosphate ⇌ D-Glucose 1-phosphate + Maltohexaose | cytosol | 2.4.1.1 | WP_078768902.1 | -
Phosphoglucomutase | D-Glucose 1-phosphate ⇌ D-Glucose 6-phosphate | cytosol | 5.4.2.5 | WP_078768191.1 or WP_078768742.1 | -
Alpha,alpha-trehalose-phosphate synthase (UDP-forming) | D-Glucose 6-phosphate + UDPglucose → H+ + Alpha,alpha'-Trehalose 6-phosphate + UDP | cytosol | 2.4.1.15 | - | -
Trehalose-6-phosphate hydrolase | H2O + Alpha,alpha'-Trehalose 6-phosphate → D-Glucose 6-phosphate + D-Glucose | cytosol | 3.2.1.93 | WP_078767826.1 or WP_078767961.1 | -
Amylomaltase (maltohexaose) | Maltose + Maltohexaose → D-Glucose + Maltoheptaose | cytosol | 2.4.1.25 | WP_078767756.1 | -
Maltodextrin glucosidase (maltoheptaose) | H2O + Maltoheptaose → D-Glucose + Maltohexaose | cytosol | 3.2.1.20 | WP_078767961.1 or WP_078768889.1 or WP_078768903.1 | -
Maltodextrin glucosidase (maltohexaose) | H2O + Maltohexaose → D-Glucose + Maltopentaose | cytosol | 3.2.1.20 | WP_078767961.1 or WP_078768889.1 or WP_078768903.1 | -
Amylomaltase (maltopentaose) | Maltose + Maltopentaose → D-Glucose + Maltohexaose | cytosol | 2.4.1.25 | WP_078767756.1 | -
Maltodextrin glucosidase (maltopentaose) | H2O + Maltopentaose → D-Glucose + Maltotetraose | cytosol | 3.2.1.74 | WP_078767961.1 or WP_078768889.1 or WP_078768903.1 | -
Amylomaltase (maltotetraose) | Maltose + Maltotetraose → D-Glucose + Maltopentaose | cytosol | 2.4.1.25 | WP_078767756.1 | -
Maltodextrin glucosidase (maltotetraose) | H2O + Maltotetraose → D-Glucose + Maltotriose | cytosol | - | WP_078767961.1 or WP_078768889.1 or WP_078768903.1 | -
Amylomaltase (maltotriose) | Maltose + Maltotriose → D-Glucose + Maltotetraose | cytosol | 2.4.1.25 | WP_078767756.1 | -
Maltodextrin glucosidase (maltotriose) | H2O + Maltotriose → D-Glucose + Maltose | cytosol | 3.2.1.20 | WP_078767961.1 or WP_078768889.1 or WP_078768903.1 | -
UDPglucose 4-epimerase | UDPglucose ⇌ UDPgalactose | cytosol | 5.1.3.2 | WP_078767941.1 or WP_078768840.1 | -
Galactitol-1-phosphate dehydrogenase | Galactitol 1-phosphate + NAD+ ⇌ H+ + NADH + D-Tagatose 6-phosphate | cytosol | 1.1.1.251, 1.1.1. | - | -
Phosphofructokinase | ATP + D-Tagatose 6-phosphate → ADP + H+ + D-Tagatose 1,6-biphosphate | cytosol | 2.7.1.56 | WP_078767951.1 | -
Glucuronate isomerase (D-glucuronate) | D-Glucuronate ⇌ D-Fructuronate | cytosol | 5.3.1.12 | WP_078768701.1 | -
Mannonate oxidoreductase | D-Mannonate + NAD+ ⇌ D-Fructuronate + H+ + NADH | cytosol | 1.1.1.57 | - | -
Glucuronate isomerase (D-galacturonate) | D-Galacturonate ⇌ D-Tagaturonate | cytosol | 5.3.1.12 | WP_078768701.1 | -
Hexokinase (D-mannose:ATP) | ATP + D-Mannose → ADP + H+ + D-Mannose 6-phosphate | cytosol | 2.7.1.7 | - | -
Phosphomannomutase | D-Mannose 1-phosphate ⇌ D-Mannose 6-phosphate | cytosol | 5.4.2.8 | WP_078768546.1 | -
Hydroxypyruvate reductase (NADH) | H+ + Hydroxypyruvate + NADH → (R)-Glycerate + NAD+ | cytosol | 1.1.1.81 | WP_078768478.1 | -
L-idonate 5-dehydrogenase | 5-Dehydro-D-gluconate + H+ + NADH ⇌ L-Idonate + NAD+ | cytosol | 1.1.1.366 | WP_078767850.1 | -
L-indonate 5-dehydrogenase (NADP) | 5-Dehydro-D-gluconate + H+ + NADPH → L-Idonate + NADP+ | cytosol | 1.1.1.264 | WP_078767850.1 | -
Ketoinositol reductase | Myo-Inositol + NADP+ ⇌ H+ + NADPH + 2-Inosose | cytosol | - | WP_078768797.1 | -
B-galactosidase | H2O + Lactose → D-Galactose + D-Glucose | cytosol | 3.2.1.23 | WP_078768294.1 | -
B-galactosidase | H2O + Lactose → D-Galactose + D-Glucose | periplasm | 3.2.1.23 | - | -
Methylmalonyl-CoA decarboxylase | H+ + (S)-Methylmalonyl-CoA → CO2 + Propanoyl-CoA | cytosol | 4.1.1.9 | - | -
2-methylcitrate synthase | H2O + Oxaloacetate + Propanoyl-CoA → 2-Methylcitrate + CoA + H+ | cytosol | 2.3.3.5 | WP_078768668.1 | -
Pyruvate synthase | 2-Oxobutanoate + CoA + Ferredoxin (oxidized form 4:2) ⇌ CO2 + H+ + Propanoyl-CoA + Ferredoxin (reduced form 4:2) | cytosol | - | - | -
Phosphate acetyltransferase | Phosphate + Propanoyl-CoA → CoA + Propanoyl phosphate | cytosol | 2.3.1.8 | - | -
Propionate kinase | ADP + Propanoyl phosphate ⇌ ATP + Propionate (n-C3:0) | cytosol | 2.7.2.15 | WP_078768036.1 | -
Acetate-CoA ligase (ADP-forming) | ATP + CoA + Propionate (n-C3:0) → ADP + Phosphate + Propanoyl-CoA | cytosol | 6.2.1.13 | - | -
D-mannonate hydrolyase | D-Mannonate → 2-Dehydro-3-deoxy-D-gluconate + H2O | cytosol | 4.2.1.8 | WP_078768705.1 | -
2-dehydro-3-deoxygluconokinase | 2-Dehydro-3-deoxy-D-gluconate + ATP → 2-Dehydro-3-deoxy-D-gluconate 6-phosphate + ADP + H+ | cytosol | 2.7.1.45 | WP_078768702.1 | -
2-Oxobutanoate formate lyase | 2-Oxobutanoate + CoA → Formate + Propanoyl-CoA | cytosol | 2.3.1.54 | WP_078767886.1 and WP_078767888.1 | -
Sucrose hydrolyzing enzyme | H2O + Sucrose → D-Fructose + D-Glucose | cytosol | 3.2.1.48 | WP_078767961.1 | -
Hexokinase (D-fructose:ATP) | ATP + D-Fructose → ADP + D-Fructose 6-phosphate + H+ | cytosol | 2.7.1.4 | WP_078768164.1 | -
Xylose isomerase | D-Xylose ⇌ D-Xylulose | cytosol | 5.3.1.5 | - | -
Xylulokinase | ATP + D-Xylulose → ADP + H+ + D-Xylulose 5-phosphate | cytosol | 2.7.1.17 | WP_078768778.1 | -
L-xylulokinase | ATP + L-Xylulose → ADP + H+ + L-Xylulose 5-phosphate | cytosol | 2.7.1.53 | - | -
L-xylulose 5-phosphate 3-epimerase | L-Xylulose 5-phosphate → L-Ribulose 5-phosphate | cytosol | 5.1.3.22 | WP_078768378.1 | -

Genes: WP_078768704.1, WP_078768446.1, WP_078767946.1, WP_078768331.1, WP_078768538.1, WP_078769036.1, WP_078767756.1, WP_078768445.1, WP_078767957.1, WP_078767817.1, WP_078768694.1, WP_078768377.1, WP_078768702.1, WP_078768697.1, WP_078769045.1, WP_078768313.1, WP_078767754.1, WP_078767563.1, WP_078767671.1, WP_078768889.1, WP_078768903.1, WP_078769068.1, WP_078768701.1, WP_078768164.1, WP_078768478.1, WP_078767850.1, WP_078768797.1, WP_078768294.1, WP_078768307.1, WP_078768675.1, WP_078768077.1, WP_078768668.1, WP_078767961.1, WP_078768902.1, WP_078768705.1, WP_078767886.1, WP_078767888.1, WP_078767951.1, WP_078768191.1, WP_078768742.1, WP_078768546.1, WP_078768036.1, WP_078768376.1, WP_078768778.1, WP_078768378.1, WP_078768775.1, WP_078767826.1, WP_078767941.1, WP_078768840.1

Subsystem: Alternate Carbon Metabolism